RNA processing > RNA 3'-end processing > mRNA polyadenylation > Cleavage and Polyadenylation Specificity Factor (CPSF) complex > component CPSF30/Yth1
Allium sativum, MapMan bin assignment (PLAZA 5.0)

Identifier: 16.3.1.2.5
Parent bin: RNA processing > RNA 3'-end processing > mRNA polyadenylation > Cleavage and Polyadenylation Specificity Factor (CPSF) complex

Genes assigned to this bin (1):
- Asa6G00368
